L-phenylalanine biosynthesis in Arthrobacter crystallopoietes BAB-32

Class: Amino-acid biosynthesis. Proteins placed by automatic annotation (unreviewed entries).

Sub-pathway: phenylpyruvate from prephenate
Step 1 of 1: prephenate dehydratase (EC 4.2.1.51). Genes: pheA (D477_018064, N1UR12), D477_008593 (N1UW35)
  prephenate + H(+) = 3-phenylpyruvate + CO2 + H2O [RHEA:21648]
